Molybdopterin biosynthesis in Pontibaca methylaminivorans

Class: Cofactor biosynthesis. Proteins placed by automatic annotation (unreviewed entries).

Member: molybdopterin synthase (EC 2.8.1.12). Genes: SAMN05421849_1850 (A0A1R3X012)
  2 [molybdopterin-synthase sulfur-carrier protein]-C-terminal-Gly-aminoethanethioate + cyclic pyranopterin phosphate + H2O = molybdopterin + 2 [molybdopterin-synthase sulfur-carrier protein]-C-terminal Gly-Gly + 2 H(+) [RHEA:26333]
Member: molybdopterin molybdotransferase (EC 2.10.1.1). Genes: SAMN05421849_1514 (A0A1R3WXL6), SAMN05421849_2054 (A0A1R3X403)
  adenylyl-molybdopterin + molybdate = Mo-molybdopterin + AMP + H(+) [RHEA:35047]
Member: GTP 3',8-cyclase (EC 4.1.99.22). Genes: moaA (SAMN05421849_0538, A0A1R3WH31)
  GTP + AH2 + S-adenosyl-L-methionine = (8S)-3',8-cyclo-7,8-dihydroguanosine 5'-triphosphate + 5'-deoxyadenosine + L-methionine + A + H(+) [RHEA:49576]
Member: cyclic pyranopterin monophosphate synthase (EC 4.6.1.17). Genes: moaC (SAMN05421849_2055, A0A1R3X0M5)
  (8S)-3',8-cyclo-7,8-dihydroguanosine 5'-triphosphate = cyclic pyranopterin phosphate + diphosphate [RHEA:49580]
Other members. Genes: SAMN05421849_1498 (A0A1R3WTC8)
